Galactose metabolism in Sphingobacterium wenxiniae DSM 22789
Subsystem of EMBL GEMs Sphingobacterium wenxiniae DSM 22789, a genome-scale metabolic model of Sphingobacterium wenxiniae DSM 22789. It holds 3 reactions and 1 gene.
The model file names no subsystems; reactions are grouped by the subsystem or pathway that their identifiers have in BiGG, VMH, KEGG or MetaCyc, so a group may be only a fragment of its pathway.

- Alpha-D-Galactose 1-phosphate + H+ + UTP <=> Diphosphate + UDPgalactose in the cytosol. Galactose 1 phosphate uridylyltransferase (EC 2.7.7.64), encoded by WP_093367409.1.
- H2O + Tryptophanyl-beta-D-glucuronide => D-Glucuronate + H+ + L-Tryptophan in the cytosol. Beta-glucuronidase (tryptophanyl), no gene assigned.
- L-Tryptophan + UDP-D-glucuronate <=> UDP + Tryptophanyl-beta-D-glucuronide in the cytosol. Glucuronosyltransferase (tryptophanyl), no gene assigned.